# Selenocompound metabolism - Rhodoferax koreensis
KEGG pathway rhy00450
Organism: Rhodoferax koreensis (Prokaryotes > Bacteria > Betaproteobacteria > Rhodoferax)
Genes are placed on KEGG's reference pathway by orthology. The organism may not use every step.
Class: Metabolism > Metabolism of other amino acids

Reactions:
Selenate => Adenylyl selenate. ATP + Selenate <=> Diphosphate + Adenylyl selenate (R04929, EC 2.7.7.4). Catalysed by sulfate adenylyltransferase subunit 1: RD110_15160; sulfate adenylyltransferase subunit 2: RD110_15155.
L-Selenocystathionine => Selenohomocysteine. L-Selenocystathionine + H2O <=> Selenohomocysteine + Ammonia + Pyruvate (R04941, EC 4.4.1.13). Catalysed by cysteine-S-conjugate beta-lyase: RD110_18185, RD110_23840.
Selenohomocysteine => L-Selenomethionine. Selenohomocysteine + 5-Methyltetrahydropteroyltri-L-glutamate <=> L-Selenomethionine + Tetrahydropteroyltri-L-glutamate (R09365, EC 2.1.1.13). Catalysed by 5-methyltetrahydrofolate--homocysteine methyltransferase: RD110_00770, RD110_00890.
L-Selenomethionine => Selenomethionyl-tRNA(Met). ATP + L-Selenomethionine + tRNA(Met) <=> AMP + Diphosphate + Selenomethionyl-tRNA(Met) (R04773, EC 6.1.1.10). Catalysed by methionyl-tRNA synthetase: RD110_07665.
Selenite => Hydrogen selenide. Hydrogen selenide + 3 NADP+ + 3 H2O <=> Selenite + 3 NADPH + 5 H+ (R03596, EC 1.8.1.9). Catalysed by thioredoxin reductase (NADPH): RD110_20935, RD110_15170, RD110_08850.
Methylselenic acid => Methaneselenol. 2 NADPH + 2 H+ + Methylselenic acid <=> 2 NADP+ + 2 H2O + Methaneselenol (R09372, EC 1.8.1.9). Catalysed by thioredoxin reductase (NADPH): RD110_20935, RD110_15170, RD110_08850.

Compounds on the reference map, across all species:
Protein; L-Alanine; Hydrogen selenide; Dimethyl selenide; Selenophosphoric acid; L-Selenomethionine; Selenomethionyl-tRNA(Met); Selenite; Adenylyl selenate; L-Selenocysteine; Se-Methyl-L-selenocysteine; Se-Methylselenomethionine; gamma-Glutamyl-Se-methylselenocysteine; Selenate; Selenohomocysteine; L-Selenocystathionine; Methaneselenol; L-Seryl-tRNA(Sec); L-Selenocysteinyl-tRNA(Sec); O-Phosphoseryl-tRNA(Sec); Selenodiglutathione; Glutathioselenol; Trimethylselenonium; 1-Methylseleno-N-acetyl-D-galactosamine; Methylselenic acid; Methylselenopyruvate; Methylselenocysteine Se-oxide
